Organism: Francisella uliginis. Proteins placed by automatic annotation (unreviewed entries).

Sub-pathway: 2-hydroxy-3-oxobutyl phosphate from D-ribulose 5-phosphate
Step 1 of 1: 3,4-dihydroxy-2-butanone-4-phosphate synthase (EC 4.1.99.12); GTP cyclohydrolase II (EC 3.5.4.25). Genes: ribB (F7310_00555, A0A1L4BQ18)
  D-ribulose 5-phosphate = (2S)-2-hydroxy-3-oxobutyl phosphate + formate + H(+) [RHEA:18457]
  GTP + 4 H2O = 2,5-diamino-6-hydroxy-4-(5-phosphoribosylamino)-pyrimidine + formate + 2 phosphate + 3 H(+) [RHEA:23704]

Sub-pathway: 5-amino-6-(D-ribitylamino)uracil from GTP
Step 2 of 4: diaminohydroxyphosphoribosylaminopyrimidine deaminase (EC 3.5.4.26); 5-amino-6-(5-phosphoribosylamino)uracil reductase (EC 1.1.1.193). Genes: F7310_00565 (A0A1L4BQ27)
  2,5-diamino-6-hydroxy-4-(5-phosphoribosylamino)-pyrimidine + H2O + H(+) = 5-amino-6-(5-phospho-D-ribosylamino)uracil + NH4(+) [RHEA:21868]
  5-amino-6-(5-phospho-D-ribitylamino)uracil + NADP(+) = 5-amino-6-(5-phospho-D-ribosylamino)uracil + NADPH + H(+) [RHEA:17845]

Sub-pathway: riboflavin from 2-hydroxy-3-oxobutyl phosphate and 5-amino-6-(D-ribitylamino)uracil
Step 1 of 2: 6,7-dimethyl-8-ribityllumazine synthase (EC 2.5.1.78). Genes: ribH (F7310_00550, A0A1L4BQ15)
  (2S)-2-hydroxy-3-oxobutyl phosphate + 5-amino-6-(D-ribitylamino)uracil = 6,7-dimethyl-8-(1-D-ribityl)lumazine + phosphate + 2 H2O + H(+) [RHEA:26152]

Pathway: riboflavin biosynthesis (cofactor biosynthesis) in Francisella uliginis.
